Organism: Pararhizobium T808, genome GCF_029277445.1 (Alphaproteobacteria); 6 of 8 orthologous groups of one pathway present.

- PdxB, 4-phosphoerythronate dehydrogenase (COG1052; EC 1.1.1.290): PYR65_RS01000 (WP_276119555.1, 334 aa), PYR65_RS05370 (WP_276120211.1, 323 aa)
  4-phospho-D-erythronate + NAD(+) = (R)-3-hydroxy-2-oxo-4-phosphooxybutanoate + NADH + H(+)
- dxs, Deoxyxylulose-5-phosphate synthase (COG1154; EC 2.2.1.7): PYR65_RS17815 (WP_276118937.1, 637 aa)
  D-glyceraldehyde 3-phosphate + pyruvate + H(+) = 1-deoxy-D-xylulose 5-phosphate + CO2
- pdxA, 4-hydroxy-L-threonine phosphate dehydrogenase PdxA (COG1995; EC 1.1.1.262): PYR65_RS15985 (WP_276118678.1, 342 aa), PYR65_RS23205 (WP_276121765.1, 318 aa), PYR65_RS24285 (WP_276121306.1, 344 aa)
  4-(phosphooxy)-L-threonine + NAD(+) = 3-amino-2-oxopropyl phosphate + CO2 + NADH
- pdxJ, Pyridoxine 5'-phosphate synthase PdxJ (COG0854; EC 2.6.99.2): PYR65_RS10505 (WP_276117920.1, 251 aa)
  3-amino-2-oxopropyl phosphate + 1-deoxy-D-xylulose 5-phosphate = pyridoxine 5'-phosphate + phosphate + 2 H2O + H(+)
- pdxK, Pyridoxal/pyridoxine/pyridoxamine kinase (COG2240; EC 2.7.1.35): PYR65_RS01840 (WP_276119668.1, 291 aa)
  pyridoxal + ATP = pyridoxal 5'-phosphate + ADP + H(+)
- pdxH, Pyridoxine/pyridoxamine 5'-phosphate oxidase (COG0259; EC 1.4.3.5): PYR65_RS17710 (WP_276118919.1, 206 aa)
  (1) pyridoxamine 5'-phosphate + O2 + H2O = pyridoxal 5'-phosphate + H2O2 + NH4(+). (2) pyridoxine 5'-phosphate + O2 = pyridoxal 5'-phosphate + H2O2
Not found in this genome: SNZ1 (COG0214), SNZ2 (COG0311)

Pathway or system: Pyridoxal phosphate biosynthesis.
